Clusters of the STRING functional association network
Organism: Cynara cardunculus var. scolymus
Each line gives the genes, then the name.

Ccrd_008970, Ccrd_003538, Ccrd_001948, Ccrd_015353, Ccrd_013371 -> Mixed, incl. BTB And C-terminal Kelch, and APO domain
Ccrd_008774, Ccrd_006200, Ccrd_017916, Ccrd_001733, Ccrd_022742 -> Mixed, incl. Cellular response to virus, and APO domain
Ccrd_006740, Ccrd_006000, Ccrd_018546, Ccrd_000504, Ccrd_000953, Ccrd_011868 -> HD-ZIP protein N terminus, and Homeobox-leucine zipper protein GLABRA2/ANL2/PDF2/ATML1-like
Ccrd_025433, Ccrd_020468, Ccrd_010778, Ccrd_023918, Ccrd_007686, Ccrd_006794, Ccrd_009986 -> Mixed, incl. Protein CONTINUOUS VASCULAR RING 1-like, and Negative regulation of long-day photoperiodism, flowering
Ccrd_021431, Ccrd_013015, Ccrd_006988, Ccrd_007510, Ccrd_002367 -> GPCR-chaperone, and Zinc finger, RING-CH-type
Ccrd_008184, Ccrd_004597, Ccrd_023235, Ccrd_025634, Ccrd_005519 -> Mixed, incl. Nuclear pore localisation protein NPL4, and Regulation of apoptotic process
Ccrd_024739, Ccrd_006439, Ccrd_003875, Ccrd_025348, Ccrd_015215 -> Mixed, incl. ZNF706/At2g23090 superfamily, and Zinc finger protein GIS/GIS2/ZFP8
Ccrd_024966, Ccrd_024345, Ccrd_025276, Ccrd_006777, Ccrd_006187, Ccrd_006186, Ccrd_006188, Ccrd_005879, Ccrd_003750, Ccrd_003462, Ccrd_001131, Ccrd_000946, Ccrd_022889, Ccrd_021743, Ccrd_021344, Ccrd_020928, Ccrd_020613, Ccrd_020262, Ccrd_018528, Ccrd_017928, Ccrd_016366, Ccrd_015447, Ccrd_015114, Ccrd_013223, Ccrd_013027, Ccrd_012170, Ccrd_010857, Ccrd_010817, Ccrd_010035, Ccrd_009635, Ccrd_009281, Ccrd_026331, Ccrd_003049, Ccrd_023335, Ccrd_014257, Ccrd_012573, Ccrd_010220, Ccrd_009793, Ccrd_007322, Ccrd_006649, Ccrd_004399, Ccrd_022886, Ccrd_017200 -> Mostly uncharacterized, incl. Rubber elongation factor, and Protein of unknown function DUF538
Ccrd_024966, Ccrd_024345, Ccrd_006777, Ccrd_006187, Ccrd_006186, Ccrd_006188, Ccrd_005879, Ccrd_003750, Ccrd_003462, Ccrd_001131, Ccrd_000946, Ccrd_022889, Ccrd_021344, Ccrd_020928, Ccrd_020613, Ccrd_020262, Ccrd_018528, Ccrd_016366, Ccrd_015447, Ccrd_015114, Ccrd_013223, Ccrd_012170, Ccrd_010817, Ccrd_010035, Ccrd_009635, Ccrd_009281, Ccrd_026331, Ccrd_023335, Ccrd_010220, Ccrd_009793, Ccrd_007322, Ccrd_006649, Ccrd_004399, Ccrd_022886, Ccrd_017200 -> Mostly uncharacterized, incl. Rubber elongation factor, and Regulation of glucose mediated signaling pathway
Ccrd_024345, Ccrd_006777, Ccrd_006187, Ccrd_006186, Ccrd_006188, Ccrd_003750, Ccrd_003462, Ccrd_000946, Ccrd_022889, Ccrd_020613, Ccrd_016366, Ccrd_015447, Ccrd_012170, Ccrd_010035, Ccrd_009281, Ccrd_007322, Ccrd_006649, Ccrd_004399, Ccrd_017200 -> Mixed, incl. Regulation of glucose mediated signaling pathway, and Cellulose synthase
Ccrd_006187, Ccrd_006186, Ccrd_003750, Ccrd_003462, Ccrd_000946, Ccrd_022889, Ccrd_020613, Ccrd_015447, Ccrd_012170, Ccrd_010035, Ccrd_007322, Ccrd_004399, Ccrd_017200 -> Mixed, incl. Protein of unknown function DUF538, and Rubber elongation factor
Ccrd_006187, Ccrd_003750, Ccrd_022889, Ccrd_020613, Ccrd_007322 -> Mixed, incl. Regulation of asymmetric cell division, and Cytochrome b561 and DOMON domain-containing protein
Ccrd_024345, Ccrd_006777, Ccrd_006188, Ccrd_016366, Ccrd_009281, Ccrd_006649 -> Mixed, incl. Regulation of glucose mediated signaling pathway, and SNARE associated Golgi protein
Ccrd_024966, Ccrd_005879, Ccrd_001131, Ccrd_021344, Ccrd_020928, Ccrd_020262, Ccrd_018528, Ccrd_015114, Ccrd_013223, Ccrd_010817, Ccrd_009635, Ccrd_026331, Ccrd_023335, Ccrd_010220, Ccrd_009793, Ccrd_022886 -> Mixed, incl. Rubber elongation factor, and MT-associated protein TORTIFOLIA1/SPIRAL2-like
Ccrd_005879, Ccrd_021344, Ccrd_020928, Ccrd_018528, Ccrd_013223, Ccrd_010817, Ccrd_026331, Ccrd_023335, Ccrd_010220, Ccrd_009793 -> Mixed, incl. Rubber elongation factor, and VCB complex
Ccrd_005879, Ccrd_021344, Ccrd_013223, Ccrd_026331, Ccrd_010220 -> Mixed, incl. SMN complex, and Rubber elongation factor
Ccrd_025276, Ccrd_017928, Ccrd_013027, Ccrd_003049, Ccrd_012573 -> Mixed, incl. Regulation of epidermal cell division, and Transcription factor IND-like
Ccrd_007058, Ccrd_004872, Ccrd_017741, Ccrd_013673, Ccrd_021461 -> Nucleotide-sugar transporter, and Glucose transporter GLUT
Ccrd_024244, Ccrd_024147, Ccrd_024143, Ccrd_008982, Ccrd_007508, Ccrd_007224, Ccrd_006922, Ccrd_003240, Ccrd_000393, Ccrd_023391, Ccrd_021504, Ccrd_018170, Ccrd_017022, Ccrd_016776, Ccrd_013557, Ccrd_009548, Ccrd_008630, Ccrd_012176, Ccrd_010354, Ccrd_004905, Ccrd_023707 -> TRAF-like, and Transmembrane transporter binding
Ccrd_024244, Ccrd_024143, Ccrd_006922, Ccrd_000393, Ccrd_023391, Ccrd_021504, Ccrd_017022, Ccrd_016776, Ccrd_013557, Ccrd_009548, Ccrd_008630, Ccrd_012176, Ccrd_010354 -> TRAF-like, and Response to cytokine
Ccrd_017022, Ccrd_016776, Ccrd_009548, Ccrd_008630, Ccrd_012176 -> Regulation of autophagosome assembly, and Response to cytokine
Ccrd_007508, Ccrd_007224, Ccrd_003240, Ccrd_018170, Ccrd_004905 -> Transmembrane transporter binding, and Zinc finger, SIAH-type
Ccrd_025972, Ccrd_005880, Ccrd_004812, Ccrd_020811, Ccrd_019423, Ccrd_025419 -> Mixed, incl. Cutinase activity, and Glycosyltransferase 61
Ccrd_024808, Ccrd_026806, Ccrd_008551, Ccrd_008336, Ccrd_007904, Ccrd_007859, Ccrd_007869, Ccrd_007242, Ccrd_006395, Ccrd_005375, Ccrd_003658, Ccrd_003668, Ccrd_023401, Ccrd_023299, Ccrd_022965, Ccrd_022102, Ccrd_021775, Ccrd_019200, Ccrd_018678, Ccrd_018630, Ccrd_018330, Ccrd_018076, Ccrd_015538, Ccrd_009309, Ccrd_007358, Ccrd_005197, Ccrd_022214, Ccrd_021210, Ccrd_018797, Ccrd_015231, Ccrd_012307, Ccrd_010264, Ccrd_009856 -> Mixed, incl. Glucuronoxylan metabolic process, and Cellulose biosynthesis
Ccrd_024808, Ccrd_026806, Ccrd_008551, Ccrd_008336, Ccrd_007859, Ccrd_007869, Ccrd_007242, Ccrd_005375, Ccrd_003658, Ccrd_023401, Ccrd_023299, Ccrd_022965, Ccrd_022102, Ccrd_021775, Ccrd_018678, Ccrd_018630, Ccrd_018330, Ccrd_015538, Ccrd_022214, Ccrd_021210, Ccrd_012307, Ccrd_010264, Ccrd_009856 -> Glucuronoxylan metabolic process, and Cellulose biosynthesis
Ccrd_024808, Ccrd_026806, Ccrd_008551, Ccrd_008336, Ccrd_005375, Ccrd_003658, Ccrd_023401, Ccrd_023299, Ccrd_022102, Ccrd_021775, Ccrd_018630, Ccrd_018330, Ccrd_015538, Ccrd_022214, Ccrd_012307, Ccrd_010264, Ccrd_009856 -> Glucuronoxylan metabolic process, and Zinc-binding RING-finger
Ccrd_024808, Ccrd_008551, Ccrd_003658, Ccrd_023299, Ccrd_021775, Ccrd_018630, Ccrd_018330, Ccrd_015538, Ccrd_022214, Ccrd_009856 -> Glucuronoxylan metabolic process, and Zinc-binding RING-finger
Ccrd_008551, Ccrd_003658, Ccrd_023299, Ccrd_018330, Ccrd_009856 -> Zinc-binding RING-finger, and COBRA, plant
Ccrd_008336, Ccrd_005375, Ccrd_023401, Ccrd_022102, Ccrd_012307, Ccrd_010264 -> Glucuronoxylan metabolic process
Ccrd_007904, Ccrd_006395, Ccrd_003668, Ccrd_019200, Ccrd_018076, Ccrd_009309, Ccrd_007358, Ccrd_005197, Ccrd_018797, Ccrd_015231 -> Mixed, incl. Xyloglucan biosynthetic process, and Glycosyltransferase 2-like
Ccrd_006395, Ccrd_019200, Ccrd_018076, Ccrd_005197, Ccrd_015231 -> Xyloglucan biosynthetic process, and Glycosyltransferase 2-like
Ccrd_024105, Ccrd_026271, Ccrd_025462, Ccrd_025119, Ccrd_025032, Ccrd_026355, Ccrd_024893, Ccrd_008886, Ccrd_006640, Ccrd_006229, Ccrd_005238, Ccrd_005415, Ccrd_004939, Ccrd_002752, Ccrd_002136, Ccrd_000873, Ccrd_022240, Ccrd_021898, Ccrd_020731, Ccrd_020559, Ccrd_019960, Ccrd_019697, Ccrd_018762, Ccrd_018711, Ccrd_017514, Ccrd_017254, Ccrd_016858, Ccrd_014616, Ccrd_014268, Ccrd_012563, Ccrd_011615, Ccrd_010777, Ccrd_010842, Ccrd_010413, Ccrd_009787, Ccrd_009757, Ccrd_024251, Ccrd_025595, Ccrd_025475, Ccrd_026713, Ccrd_003285, Ccrd_001103, Ccrd_000335, Ccrd_022114, Ccrd_018188, Ccrd_016674, Ccrd_014986, Ccrd_013608, Ccrd_011589, Ccrd_010482, Ccrd_026085, Ccrd_006833, Ccrd_005084, Ccrd_000207, Ccrd_019038, Ccrd_018402, Ccrd_014923, Ccrd_014864, Ccrd_014819, Ccrd_014605 -> Mostly uncharacterized, incl. Protein of unknown function DUF2985, and DCD domain-containing protein NRP-like
Ccrd_026271, Ccrd_025462, Ccrd_025119, Ccrd_025032, Ccrd_026355, Ccrd_008886, Ccrd_006640, Ccrd_005238, Ccrd_005415, Ccrd_004939, Ccrd_002752, Ccrd_002136, Ccrd_000873, Ccrd_022240, Ccrd_021898, Ccrd_020731, Ccrd_020559, Ccrd_019960, Ccrd_019697, Ccrd_018711, Ccrd_017514, Ccrd_017254, Ccrd_016858, Ccrd_014616, Ccrd_014268, Ccrd_012563, Ccrd_011615, Ccrd_010777, Ccrd_010842, Ccrd_010413, Ccrd_009787, Ccrd_009757, Ccrd_024251, Ccrd_025595, Ccrd_025475, Ccrd_026713, Ccrd_003285, Ccrd_001103, Ccrd_022114, Ccrd_018188, Ccrd_016674, Ccrd_014986, Ccrd_013608, Ccrd_011589, Ccrd_010482, Ccrd_026085, Ccrd_006833, Ccrd_005084, Ccrd_000207, Ccrd_019038, Ccrd_018402, Ccrd_014923, Ccrd_014819, Ccrd_014605 -> Mostly uncharacterized, incl. Protein of unknown function DUF2985, and DCD domain-containing protein NRP-like
Ccrd_026271, Ccrd_025462, Ccrd_025119, Ccrd_025032, Ccrd_008886, Ccrd_006640, Ccrd_005238, Ccrd_005415, Ccrd_004939, Ccrd_002752, Ccrd_002136, Ccrd_000873, Ccrd_022240, Ccrd_021898, Ccrd_020559, Ccrd_019960, Ccrd_019697, Ccrd_018711, Ccrd_017514, Ccrd_017254, Ccrd_016858, Ccrd_014616, Ccrd_014268, Ccrd_012563, Ccrd_011615, Ccrd_010777, Ccrd_010842, Ccrd_009787, Ccrd_009757, Ccrd_024251, Ccrd_025475, Ccrd_026713, Ccrd_003285, Ccrd_001103, Ccrd_022114, Ccrd_018188, Ccrd_016674, Ccrd_014986, Ccrd_013608, Ccrd_011589, Ccrd_010482, Ccrd_006833, Ccrd_005084, Ccrd_000207, Ccrd_019038, Ccrd_018402, Ccrd_014923, Ccrd_014819, Ccrd_014605 -> Mostly uncharacterized, incl. Protein of unknown function DUF2985, and DCD domain-containing protein NRP-like
Ccrd_026271, Ccrd_025032, Ccrd_005238, Ccrd_005415, Ccrd_004939, Ccrd_002752, Ccrd_002136, Ccrd_000873, Ccrd_022240, Ccrd_021898, Ccrd_020559, Ccrd_019697, Ccrd_018711, Ccrd_017254, Ccrd_016858, Ccrd_014616, Ccrd_014268, Ccrd_012563, Ccrd_011615, Ccrd_010842, Ccrd_009787, Ccrd_009757, Ccrd_024251, Ccrd_025475, Ccrd_026713, Ccrd_003285, Ccrd_001103, Ccrd_022114, Ccrd_018188, Ccrd_016674, Ccrd_014986, Ccrd_013608, Ccrd_011589, Ccrd_010482, Ccrd_006833, Ccrd_005084, Ccrd_000207, Ccrd_019038, Ccrd_018402, Ccrd_014923, Ccrd_014819, Ccrd_014605 -> Mostly uncharacterized, incl. Protein of unknown function DUF2985, and DCD domain-containing protein NRP-like
Ccrd_026271, Ccrd_005415, Ccrd_002136, Ccrd_000873, Ccrd_022240, Ccrd_021898, Ccrd_018711, Ccrd_017254, Ccrd_016858, Ccrd_014616, Ccrd_014268, Ccrd_012563, Ccrd_011615, Ccrd_010842, Ccrd_009787, Ccrd_024251, Ccrd_025475, Ccrd_026713, Ccrd_003285, Ccrd_001103, Ccrd_018188, Ccrd_016674, Ccrd_014986, Ccrd_013608, Ccrd_011589, Ccrd_010482, Ccrd_006833, Ccrd_005084, Ccrd_018402, Ccrd_014923, Ccrd_014819, Ccrd_014605 -> Mostly uncharacterized, incl. Protein of unknown function DUF2985, and DCD domain-containing protein NRP-like
Ccrd_026271, Ccrd_005415, Ccrd_022240, Ccrd_021898, Ccrd_018711, Ccrd_017254, Ccrd_016858, Ccrd_014268, Ccrd_012563, Ccrd_011615, Ccrd_010842, Ccrd_009787, Ccrd_024251, Ccrd_025475, Ccrd_003285, Ccrd_001103, Ccrd_018188, Ccrd_014986, Ccrd_013608, Ccrd_011589, Ccrd_010482, Ccrd_006833, Ccrd_005084, Ccrd_018402, Ccrd_014923, Ccrd_014819, Ccrd_014605 -> Mixed, incl. Protein of unknown function DUF2985, and DCD domain-containing protein NRP-like
Ccrd_026271, Ccrd_005415, Ccrd_022240, Ccrd_018711, Ccrd_017254, Ccrd_016858, Ccrd_012563, Ccrd_010842, Ccrd_024251, Ccrd_025475, Ccrd_001103, Ccrd_018188, Ccrd_013608, Ccrd_011589, Ccrd_010482, Ccrd_006833, Ccrd_018402, Ccrd_014923 -> Mixed, incl. DCD domain-containing protein NRP-like, and Homeobox-leucine zipper protein GLABRA2/ANL2/PDF2/ATML1-like
Ccrd_005415, Ccrd_022240, Ccrd_017254, Ccrd_016858, Ccrd_010842, Ccrd_024251, Ccrd_001103, Ccrd_018188, Ccrd_013608, Ccrd_011589, Ccrd_006833, Ccrd_018402 -> Mostly uncharacterized, incl. Cold-regulated 413 protein, and Response regulator receiver domain
Ccrd_016858, Ccrd_024251, Ccrd_013608, Ccrd_011589, Ccrd_006833, Ccrd_018402 -> Mixed, incl. Response regulator receiver domain, and Protein of unknown function DUF2985
